One subsystem of AGORA2 Staphylococcus arlettae CVD059, a genome-scale metabolic model of Staphylococcus arlettae CVD059, version 2.01: 9 reactions and 9 genes.

- Acetyl-CoA + Butanoyl-CoA <-> 3-Oxohexanoyl-CoA + CoA in the cytosol. acetyl-CoA C-acyltransferase (butanoyl-CoA) (r) (EC 2.3.1.16), encoded by (g.25560.CDS.2333 or g.25560.CDS.1479 or g.25560.CDS.693) or (g.25560.CDS.693 or g.25560.CDS.2333).
- Acetyl-CoA + Hexanoyl-CoA (n-C6:0CoA) <-> 3-Oxooctanoyl-CoA + CoA in the cytosol. acetyl-CoA C-acyltransferase (hexanoyl-CoA) (r) (EC 2.3.1.16), encoded by g.25560.CDS.1479 or g.25560.CDS.2333 or g.25560.CDS.693.
- Acetyl-CoA + Octanoyl-CoA (n-C8:0CoA) <-> 3-Oxodecanoyl-CoA + CoA in the cytosol. acetyl-CoA C-acyltransferase (octanoyl-CoA) (r) (EC 2.3.1.16), encoded by g.25560.CDS.693 or g.25560.CDS.1479 or g.25560.CDS.2333.
- Acetyl-CoA + Decanoyl-CoA (n-C10:0CoA) <-> 3-Oxododecanoyl-CoA + CoA in the cytosol. acetyl-CoA C-acyltransferase (decanoyl-CoA) (r) (EC 2.3.1.16), encoded by g.25560.CDS.1479 or g.25560.CDS.2333 or g.25560.CDS.693.
- Acetyl-CoA + Dodecanoyl-CoA (n-C12:0CoA) <-> 3-Oxotetradecanoyl-CoA + CoA in the cytosol. acetyl-CoA C-acyltransferase (dodecanoyl-CoA) (r) (EC 2.3.1.16), encoded by g.25560.CDS.693 or g.25560.CDS.1479 or g.25560.CDS.2333.
- Acetyl-CoA + Tetradecanoyl-CoA (n-C14:0CoA) <-> 3-oxopalmitoyl-CoA(4-) + CoA in the cytosol. acetyl-CoA C-acyltransferase (tetradecanoyl-CoA) (r) (EC 2.3.1.16), encoded by g.25560.CDS.693 or g.25560.CDS.2333 or g.25560.CDS.1479.
- Acetyl-CoA + ATP + Bicarbonate -> ADP + H+ + Malonyl-CoA + phosphate in the cytosol. Acetyl Coenzyme A Carboxylase (EC 6.4.1.2), encoded by g.25560.CDS.1209 or g.25560.CDS.1830.
- acyl carrier protein + Malonyl-CoA <-> CoA + Malonyl-[acyl-carrier protein] in the cytosol. Malonyl Coenzyme A-Acp Transacylase (EC 2.3.1.85), encoded by g.25560.CDS.2076.
- acyl carrier protein + Acetyl-CoA <-> Acetyl-ACP + CoA in the cytosol. Acetyl Coenzyme A Acp Transacylase (EC 2.3.1.38), encoded by g.25560.CDS.1534 and (g.25560.CDS.1406 or g.25560.CDS.1506).

Genes: g.25560.CDS.2333, g.25560.CDS.1479, g.25560.CDS.693, g.25560.CDS.1209, g.25560.CDS.1830, g.25560.CDS.1534, g.25560.CDS.1406, g.25560.CDS.1506, g.25560.CDS.2076

Subsystem: Fatty acid oxidation